A KEGG organism pathway
Organism: Pseudomonas luteola (Prokaryotes > Bacteria > other Gammaproteobacteria > Pseudomonas)
Projected from a reference pathway through KEGG orthologs, so not all of it need apply to this organism.

Reaction sequence 1
1. 3-Phospho-D-glycerate => 3-Phosphonooxypyruvate. 3-Phospho-D-glycerate + NAD+ <=> 3-Phosphonooxypyruvate + NADH + H+ (R01513, EC 1.1.1.95). Catalysed by D-3-phosphoglycerate dehydrogenase / 2-oxoglutarate reductase: FOB45_20225, serA (FOB45_22110).
2. 3-Phosphonooxypyruvate => O-Phospho-L-serine. O-Phospho-L-serine + 2-Oxoglutarate <=> 3-Phosphonooxypyruvate + L-Glutamate (R04173, EC 2.6.1.52). Catalysed by phosphoserine aminotransferase: serC (FOB45_17715).
3. O-Phospho-L-serine => L-Serine. O-Phospho-L-serine + H2O <=> L-Serine + Orthophosphate (R00582, EC 3.1.3.3). Catalysed by phosphoserine phosphatase: serB (FOB45_22465).

Reaction sequence 2 (genes listed for only part of it)
1. Formaldehyde => Glycerone. Reaction R01440. No gene is listed for this step.
2. Glycerone => Glycerone phosphate. Reaction R01011. No gene is listed for this step.
3. Glycerone phosphate <=> D-Fructose 1,6-bisphosphate. D-Fructose 1,6-bisphosphate <=> Glycerone phosphate + D-Glyceraldehyde 3-phosphate (R01068, EC 4.1.2.13). Catalysed by fructose-bisphosphate aldolase, class II: fba (FOB45_26555).
4. D-Fructose 1,6-bisphosphate => D-Fructose 6-phosphate. D-Fructose 1,6-bisphosphate + H2O <=> D-Fructose 6-phosphate + Orthophosphate (R00762, EC 3.1.3.11). Catalysed by fructose-1,6-bisphosphatase I: FOB45_09255.

Further reactions
  Glycine => L-Serine. 5,10-Methylenetetrahydrofolate + Glycine + H2O <=> Tetrahydrofolate + L-Serine (R00945, EC 2.1.2.1). Catalysed by glycine hydroxymethyltransferase: FOB45_21190, FOB45_26140.
  Hydroxypyruvate => D-Glycerate. D-Glycerate + NAD+ <=> Hydroxypyruvate + NADH + H+ (R01388, EC 1.1.1.29). Catalysed by glycerate dehydrogenase: FOB45_09025.
  2-Phospho-D-glycerate <=> Phosphoenolpyruvate. 2-Phospho-D-glycerate <=> Phosphoenolpyruvate + H2O (R00658, EC 4.2.1.11). Catalysed by enolase 1/2/3: FOB45_20005.
  Phosphoenolpyruvate => Oxaloacetate. Orthophosphate + Oxaloacetate <=> H2O + Phosphoenolpyruvate + CO2 (R00345, EC 4.1.1.31). Catalysed by phosphoenolpyruvate carboxylase: FOB45_18940.
  Acetate <=> Acetyl-CoA. ATP + Acetate + CoA <=> AMP + Diphosphate + Acetyl-CoA (R00235, EC 6.2.1.1). Catalysed by acetyl-CoA synthetase: acs (FOB45_18630), acs (FOB45_22890), FOB45_15805.
  L-Serine => 5,10-Methylenetetrahydromethanopterin. L-Serine + 5,6,7,8-Tetrahydromethanopterin <=> 5,10-Methylenetetrahydromethanopterin + Glycine + H2O (R09099, EC 2.1.2.1). Catalysed by glycine hydroxymethyltransferase: FOB45_21190, FOB45_26140.
  2-Phospho-D-glycerate <=> 3-Phospho-D-glycerate (R01518, EC 5.4.2.12). Catalysed by 2,3-bisphosphoglycerate-independent phosphoglycerate mutase: FOB45_26340.
  Formate => CO2. Formate + NAD+ <=> H+ + CO2 + NADH (R00519, EC 1.17.1.9). Catalysed by formate dehydrogenase major subunit: fdnG (FOB45_20815), FOB45_07030, fdnG (FOB45_14655); formate dehydrogenase iron-sulfur subunit: fdxH (FOB45_20810), fdxH (FOB45_14660); formate dehydrogenase subunit gamma: FOB45_20805, FOB45_14665.
  Pyruvate => Phosphoenolpyruvate. ATP + Pyruvate + H2O <=> AMP + Phosphoenolpyruvate + Orthophosphate (R00199, EC 2.7.9.2). Catalysed by pyruvate, water dikinase: ppsA (FOB45_18035).
  Formaldehyde => Formate. Formaldehyde + NAD+ + H2O <=> Formate + NADH + H+ (R00604, EC 1.2.1.46). Catalysed by glutathione-independent formaldehyde dehydrogenase: FOB45_19655, fdhA (FOB45_26170).
  S-(Hydroxymethyl)glutathione => S-Formylglutathione. S-(Hydroxymethyl)glutathione + NAD+ <=> S-Formylglutathione + NADH + H+ (R06983, EC 1.1.1.284). Catalysed by S-(hydroxymethyl)glutathione dehydrogenase / alcohol dehydrogenase: FOB45_19980.
  S-Formylglutathione => Formate. S-Formylglutathione + H2O <=> Formate + Glutathione (R00527, EC 3.1.2.12). Catalysed by S-formylglutathione hydrolase: fghA (FOB45_19975).

This pathway is Methane metabolism - Pseudomonas luteola.
KEGG pathway plul00680
Class: Metabolism > Energy metabolism

Methane is metabolized principally by methanotrophs and methanogens in the global carbon cycle. Methanotrophs consume methane as the only source of carbon, while methanogens produce methane as a metabolic byproduct. Methylotrophs, which are microorganisms that can obtain energy for growth by oxidizing one-carbon compounds, such as methanol and methane, are situated between methanotrophs and methanogens. Methanogens can obtain energy for growth by converting a limited number of substrates to methane under anaerobic conditions. Three types of methanogenic pathways are known: CO2 to methane, methanol to methane, and acetate to methane. Methanogens use 2-mercaptoethanesulfonate (CoM; coenzyme M) as the terminal methyl carrier in methanogenesis and have four enzymes for CoM biosynthesis. Coenzyme B-Coenzyme M heterodisulfide reductase (Hdr), requiring for the final reaction steps of methanogenic pathway, is divided into two types: cytoplasmic HdrABC in most methanogens and membrane-bound HdrED in Methanosarcina species. In methanotrophs and methyltrophs methane is oxidized to form formaldehyde, which is at the diverging point for further oxidation to CO2 for energy source and assimilation for biosynthesis. There are three pathways that convert formaldehyde to C2 or C3 compounds: serine pathway, ribulose monophosphate pathway, and xylulose monophosphate pathway. The first two pathways are found in prokaryotes and the third is found in yeast. As a special case of methylotrophs, various amines can be used as carbon sources in trimethylamine metabolism.

Modules complete in this genome
  Serine biosynthesis, glycerate-3P => serine (M00020)
